Organism: Pseudoclavibacter terrae. Proteins placed by automatic annotation (unreviewed entries).

Sub-pathway: D-fructose 6-phosphate from N-acetylneuraminate
Step 5 of 5: glucosamine-6-phosphate deaminase (EC 3.5.99.6). Genes: nagB (F8O03_09705, A0A7J5B1X9)
  alpha-D-glucosamine 6-phosphate + H2O = beta-D-fructose 6-phosphate + NH4(+) [RHEA:12172]

Pathway: N-acetylneuraminate degradation (amino-sugar metabolism) in Pseudoclavibacter terrae.
